Organism: Phyllostachys edulis
Source: MapMan bin assignment (PLAZA 5.0)

Genes assigned to this bin (3):
- PH02Gene25043
- PH02Gene46058
- PH02Gene13052

MapMan bin: Cell wall organisation > cell wall proteins > hydroxyproline-rich glycoprotein activities > extensin activities > extensin glycosylation > extensin beta-1,2-arabinosyltransferase
Identifier: 21.4.1.3.3.2
Parent bin: Cell wall organisation > cell wall proteins > hydroxyproline-rich glycoprotein activities > extensin activities > extensin glycosylation
